A KEGG organism pathway
Organism: Pseudodesulfovibrio mercurii (Prokaryotes > Bacteria > Thermodesulfobacteriota > Pseudodesulfovibrio)
The steps and any description are KEGG's general ones. This genome's genes are matched to them by orthology.
Only part of this genome's gene assignments is listed here.

Genes:
- DND132_0282: DNA ligase, NAD-dependent [K01972; EC 6.5.1.2]
- DND132_0330: UvrD/REP helicase [K03657; EC 5.6.2.4]
- DND132_1865: excinuclease ABC, A subunit [K03701]
- DND132_0280: excinuclease ABC, B subunit [K03702]
- DND132_0901: excinuclease ABC, C subunit [K03703]
- DND132_0362: transcription-repair coupling factor [K03723; EC 5.6.2.4]

The pathway described above: Nucleotide excision repair - Pseudodesulfovibrio mercurii
KEGG pathway ddn03420
Class: Genetic Information Processing > Replication and repair

Nucleotide excision repair (NER) is a mechanism to recognize and repair bulky DNA damage caused by compounds, environmental carcinogens, and exposure to UV-light. In humans hereditary defects in the NER pathway are linked to at least three diseases: xeroderma pigmentosum (XP), Cockayne syndrome (CS), and trichothiodystrophy (TTD). The repair of damaged DNA involves at least 30 polypeptides within two different sub-pathways of NER known as transcription-coupled repair (TCR-NER) and global genome repair (GGR-NER). TCR refers to the expedited repair of lesions located in the actively transcribed strand of genes by RNA polymerase II (RNAP II). In GGR-NER the first step of damage recognition involves XPC-hHR23B complex together with XPE complex (in prokaryotes, uvrAB complex). The following steps of GGR-NER and TCR-NER are similar.
